FMN biosynthesis in Mesorhizobium delmotii

Class: Cofactor biosynthesis. Proteins placed by automatic annotation (unreviewed entries).

Sub-pathway: FMN from riboflavin (ATP route)
Step 1 of 1: riboflavin kinase (EC 2.7.1.26); FAD synthase (EC 2.7.7.2). Genes: BQ8482_70023 (A0A2P9AVR6)
  riboflavin + ATP = FMN + ADP + H(+) [RHEA:14357]
  FMN + ATP + H(+) = FAD + diphosphate [RHEA:17237]
